Pyrimidine synthesis in Bacteroides stercoris ERR1203945
Subsystem of AGORA2 Bacteroides stercoris ERR1203945, a genome-scale metabolic model of Bacteroides stercoris ERR1203945, version 2.01. It holds 12 reactions and 19 genes.

- 2 ATP + L-glutamine + H2O + Bicarbonate → 2 ADP + Carbamoyl phosphate + L-glutamate + 2 H+ + phosphate in the cytosol. Carbamoyl-Phosphate Synthase (Glutamine-Hydrolysing) (EC 6.3.5.5), encoded by ERR1203945.contigs.RAST.CDS.2062 and (ERR1203945.contigs.RAST.CDS.105 or ERR1203945.contigs.RAST.CDS.2063).
- L-aspartate + Carbamoyl phosphate → N-Carbamoyl-L-aspartate + H+ + phosphate in the cytosol. aspartate carbamoyltransferase (EC 2.1.3.2), encoded by ERR1203945.contigs.RAST.CDS.2687 or ERR1203945.contigs.RAST.CDS.2686.
- (S)-dihydroorotate + H2O ⇌ N-Carbamoyl-L-aspartate + H+ in the cytosol. Dihydroorotase (EC 3.5.2.3), encoded by ERR1203945.contigs.RAST.CDS.2445.
- ATP + L-glutamine + H2O + UTP → ADP + CTP + L-glutamate + 2 H+ + phosphate in the cytosol. CTP Synthase (Glutamine) (EC 6.3.4.2), encoded by ERR1203945.contigs.RAST.CDS.2654.
- (S)-dihydroorotate + Ubiquinone-8 → Orotate + Ubiquinol-8 in the cytosol. dihydoorotic acid dehydrogenase (quinone8) (EC 1.3.5.2), encoded by ERR1203945.contigs.RAST.CDS.395 and ERR1203945.contigs.RAST.CDS.394.
- Orotate + 5-Phospho-alpha-D-ribose 1-diphosphate → Orotidine 5-phosphate + Diphosphate in the cytosol. Orotidine-5-phosphate pyrophosphate phosphoribosyltransferase (EC 2.4.2.10), encoded by ERR1203945.contigs.RAST.CDS.1583.
- H+ + Orotidine 5-phosphate → CO2 + UMP in the cytosol. Orotidine-5-Phosphate Decarboxylase (EC 4.1.1.23), encoded by ERR1203945.contigs.RAST.CDS.3018.
- (S)-dihydroorotate + Menaquinone 8 → Menaquinol 8 + Orotate in the cytosol. dihydroorotic acid (menaquinone-8) (EC 1.3.5.2), encoded by ERR1203945.contigs.RAST.CDS.395 and ERR1203945.contigs.RAST.CDS.394.
- ATP + Uridine → ADP + H+ + UMP in the cytosol. Uridine Kinase (ATP:Uridine) (EC 2.7.1.213, 2.7.1.48), encoded by ERR1203945.contigs.RAST.CDS.1748 or ERR1203945.contigs.RAST.CDS.3379.
- GTP + Uridine → GDP + H+ + UMP in the cytosol. uridine kinase (GTP:Uridine) (EC 2.7.1.48), encoded by ERR1203945.contigs.RAST.CDS.1748 or ERR1203945.contigs.RAST.CDS.3379.
- ITP(3-) + Uridine → H+ + IDP(3-) + UMP in the cytosol. uridine kinase (ITP:Uridine) (EC 2.7.1.48), encoded by ERR1203945.contigs.RAST.CDS.3379 or ERR1203945.contigs.RAST.CDS.1748.
- alpha-D-Ribose 5-phosphate + uracil ⇌ H2O + Pseudouridine 5-phosphate in the cytosol. yUMP synthetase (EC 4.2.1.70), encoded by (ERR1203945.contigs.RAST.CDS.3039 and ERR1203945.contigs.RAST.CDS.2005) or (ERR1203945.contigs.RAST.CDS.2874 and ERR1203945.contigs.RAST.CDS.1308 and unknown genes and ERR1203945.contigs.RAST.CDS.752 and ERR1203945.contigs.RAST.CDS.1554).